MapMan bin: Protein modification > phosphorylation > protein aspartate phosphatase superfamily
Species: Schrenkiella parvula
Database: MapMan bin assignment (PLAZA 5.0)
Identifier: 18.4.26
Parent bin: Protein modification > phosphorylation
Child terms with annotated genes: Protein modification > phosphorylation > protein aspartate phosphatase superfamily > FCP phosphatase families (24); Protein modification > phosphorylation > protein aspartate phosphatase superfamily > phosphatase (EYA) (1)

Protein modification > phosphorylation > protein aspartate phosphatase superfamily > FCP phosphatase families (24):
- Sp1g41500
- Sp2g18040
- Sp6g16160
- Sp1g25670
- Sp7g05270
- Sp5g06570
- Sp6g11720
- Sp3g17640
- Sp1g30490
- Sp6g40600
- Sp1g25660
- Sp6g08480
- Sp2g11260
- Sp7g16990
- Sp4g22460
- Sp1g30480
- Sp5g18250
- Sp6g31740
- Sp6g19670
- Sp4g18840
- Sp7g19780
- Sp2g10590
- Sp4g18830
- Sp4g15880

Protein modification > phosphorylation > protein aspartate phosphatase superfamily > phosphatase (EYA) (1):
- Sp4g17520
